Pathway: Carbon fixation pathways in prokaryotes - Capnocytophaga cynodegmi
KEGG pathway ccyn00720
Organism: Capnocytophaga cynodegmi (Prokaryotes > Bacteria > Bacteroidota > Capnocytophaga)
Derived from the reference map by orthology, which does not show that the pathway is active here.
Only part of this genome's gene assignments is listed here.
Class: Metabolism > Energy metabolism

[Phosphate acetyltransferase-acetate kinase pathway, acetyl-CoA => acetate (module M00579, complete in this genome)]
(1) Acetyl-CoA <=> Acetyl phosphate. Acetyl-CoA + Orthophosphate <=> CoA + Acetyl phosphate (R00230, EC 2.3.1.8). Catalysed by phosphate acetyltransferase: CGC48_01090.
(2) Acetyl phosphate <=> Acetate. ATP + Acetate <=> ADP + Acetyl phosphate (R00315, EC 2.7.2.1). Catalysed by acetate kinase: CGC48_01080.

[Reductive citrate cycle (Arnon-Buchanan cycle) (module M00173, partly present)]
(1) Acetyl-CoA => Pyruvate. Reaction R01196 or R10866.
(2) Pyruvate => Phosphoenolpyruvate. Reaction R00199 or R00206.
(3) Phosphoenolpyruvate => Oxaloacetate. Orthophosphate + Oxaloacetate <=> H2O + Phosphoenolpyruvate + CO2 (R00345, EC 4.1.1.31). Catalysed by phosphoenolpyruvate carboxylase: CGC48_00375.
(4) Oxaloacetate => (S)-Malate. (S)-Malate + NAD+ <=> Oxaloacetate + NADH + H+ (R00342, EC 1.1.1.37). Catalysed by malate dehydrogenase: mdh (CGC48_08680).
(5) (S)-Malate <=> Fumarate. (S)-Malate <=> Fumarate + H2O (R01082, EC 4.2.1.2). Catalysed by fumarate hydratase, class II: fumC (CGC48_00930).
(6) Fumarate <=> Succinate. Quinone + Succinate <=> Hydroquinone + Fumarate (R02164, EC 1.3.5.1). Catalysed by succinate dehydrogenase flavoprotein subunit: sdhA (CGC48_02950); succinate dehydrogenase iron-sulfur subunit: CGC48_02940; succinate dehydrogenase cytochrome b subunit: CGC48_02955.
(7) Succinate => Succinyl-CoA. ATP + Succinate + CoA <=> ADP + Orthophosphate + Succinyl-CoA (R00405, EC 6.2.1.5). Catalysed by succinyl-CoA synthetase alpha subunit: CGC48_01940; succinyl-CoA synthetase beta subunit: CGC48_10280.
(8) Succinyl-CoA => 2-Oxoglutarate. Reaction R01197.
(9) 2-Oxoglutarate => Isocitrate. Isocitrate + NADP+ <=> 2-Oxoglutarate + CO2 + NADPH + H+ (R00267, EC 1.1.1.42). Catalysed by isocitrate dehydrogenase: CGC48_08305.
(10) Isocitrate => cis-Aconitate. Isocitrate <=> cis-Aconitate + H2O (R01900, EC 4.2.1.3). Catalysed by aconitate hydratase: CGC48_05550.
(11) cis-Aconitate => Citrate. Citrate <=> cis-Aconitate + H2O (R01325, EC 4.2.1.3). Catalysed by aconitate hydratase: CGC48_05550.
(12) Citrate => (3S)-Citryl-CoA. Reaction R01322.
(13) (3S)-Citryl-CoA => Oxaloacetate + Acetyl-CoA. Reaction R00354.

[Further reactions]
- Acetyl-CoA => Malonyl-CoA. ATP + Acetyl-CoA + HCO3- <=> ADP + Orthophosphate + Malonyl-CoA (R00742, EC 6.4.1.2). Catalysed by acetyl-CoA carboxylase, biotin carboxylase subunit: accC (CGC48_01695); acetyl-CoA carboxylase carboxyl transferase subunit alpha: CGC48_04700; acetyl-CoA carboxylase carboxyl transferase subunit beta: CGC48_07485; acetyl-CoA carboxylase biotin carboxyl carrier protein: accB (CGC48_01700).
- (R)-Methylmalonyl-CoA <=> Succinyl-CoA (R00833, EC 5.4.99.2). Catalysed by methylmalonyl-CoA mutase: CGC48_09175.
- Formate + Tetrahydrofolate => 10-Formyltetrahydrofolate. Tetrahydrofolate + Formate + ATP <=> ADP + Orthophosphate + 10-Formyltetrahydrofolate (R00943, EC 6.3.4.3). Catalysed by formate--tetrahydrofolate ligase: CGC48_08215.
- 10-Formyltetrahydrofolate => 5,10-Methenyltetrahydrofolate. 5,10-Methenyltetrahydrofolate + H2O <=> 10-Formyltetrahydrofolate + H+ (R01655, EC 3.5.4.9). Catalysed by methylenetetrahydrofolate dehydrogenase (NADP+) / methenyltetrahydrofolate cyclohydrolase: CGC48_00240.
- 5,10-Methenyltetrahydrofolate => 5,10-Methylenetetrahydrofolate. 5,10-Methylenetetrahydrofolate + NADP+ <=> 5,10-Methenyltetrahydrofolate + NADPH (R01220, EC 1.5.1.5). Catalysed by methylenetetrahydrofolate dehydrogenase (NADP+) / methenyltetrahydrofolate cyclohydrolase: CGC48_00240.

[Modules complete in this genome]
- Phosphate acetyltransferase-acetate kinase pathway, acetyl-CoA => acetate (M00579)
